Organism: Mus musculus
Source: MouseCyc (gene list; steps from MetaCyc)
The source copy stores no step order; order and directions below are inferred from shared metabolites.

Reactions in order:
1. L-cystathionine + H2O => L-cysteine + 2-oxobutanoate + ammonium (EC 4.4.1.1)
2. 2-oxobutanoate + coenzyme A + NAD+ => propanoyl-CoA + CO2 + NADH (EC 1.2.1.25)
3. ATP + propanoyl-CoA + hydrogen carbonate <=> H+ + (S)-methylmalonyl-CoA + phosphate + ADP (EC 6.4.1.3)
4. (S)-methylmalonyl-CoA => (R)-methylmalonyl-CoA (EC 5.1.99.1)
5. (R)-methylmalonyl-CoA <=> succinyl-CoA (EC 5.4.99.2)
6. dioxygen + L-cysteine => H+ + 3-sulfino-L-alanine (EC 1.13.11.20)
   follows step 1
7. 3-sulfino-L-alanine + 2-oxoglutarate <=> L-glutamate + 3-sulfinyl-pyruvate (EC 2.6.1)
8. 3-sulfinyl-pyruvate + H2O => H+ + sulfite + pyruvate (EC 3.13.1; spontaneous)
9. sulfite + dioxygen + H2O => hydrogen peroxide + sulfate (EC 1.8.3.1)
10. S-adenosyl-L-homocysteine + H2O => L-homocysteine + adenosine (EC 3.3.1.1)
11. H2O + L-cystathionine <=> L-homocysteine + L-serine (EC 4.2.1.22)
12. L-homocysteine + glycine betaine => L-methionine + N,N-dimethylglycine (EC 2.1.1.5)
   follows step 10
13. L-homocysteine + S-methyl-L-methionine => 2 L-methionine + H+ (EC 2.1.1.10)
   follows step 10, 11
14. L-homocysteine + a 5-methyltetrahydrofolate => L-methionine + a tetrahydrofolate (EC 2.1.1.13)
   follows step 10, 11
15. ATP + L-methionine + H2O => S-adenosyl-L-methionine + phosphate + diphosphate (EC 2.5.1.6)
   follows step 12, 13
16. S-adenosyl-L-methionine + a demethylated methyl acceptor => S-adenosyl-L-homocysteine + a methylated methyl acceptor + H+ (EC 2.1.1)

Genes (22): Dnmt3a, Dnmt1, Dnmt3b, Ahcyl2, Ahcyl1, Ahcy, Mat2b, Mat1a, Mat2a, Cth, Cbs, Pcca, Pccb, Mmut, Mcee, Got1l1, Got1, Cdo1, Suox, Bhmt2, Bhmt, Mtr

The pathway described above is: superpathway of methionine degradation

Identifier: PWY-5328
Pathway class: L-methionine Degradation
Sub-pathways: L-methionine salvage from L-homocysteine; L-cysteine degradation I; L-cysteine biosynthesis III (from L-homocysteine); L-methionine degradation I (to L-homocysteine); propanoyl CoA degradation I
Expected taxonomic range: Mammalia
